L-threonine biosynthesis in Plasmodiophora brassicae

Class: Amino-acid biosynthesis. Proteins placed by automatic annotation (unreviewed entries).

Sub-pathway: L-threonine from L-aspartate
Step 3 of 5: homoserine dehydrogenase (EC 1.1.1.3). Genes: PBRA_001548 (A0A0G4IZC7)
  L-homoserine + NADP(+) = L-aspartate 4-semialdehyde + NADPH + H(+) [RHEA:15761]

Not placed at a step:
Other members. Genes: PBRA_008691 (A0A0G4J322)
